Pathway: Bacterial secretion system - Empedobacter falsenii
KEGG pathway efal03070
Organism: Empedobacter falsenii (Prokaryotes > Bacteria > Bacteroidota > Empedobacter)
Projected from a reference pathway through KEGG orthologs, so not all of it need apply to this organism.
Only part of this genome's gene assignments is listed here.
Class: Environmental Information Processing > Membrane transport

Gram-negative bacteria secrete a wide range of proteins whose functions include biogenesis of organelles, such as pilli and flagella, nutrient acquisition, virulence, and efflux of drugs and other toxins. Six distinct secretion systems have been shown to mediate protein export through the inner and outer membranes of Gram-negative bacteria. These pathways are highly conserved throughout the Gram-negative bacterial species. In Gram-positive bacteria, secreted proteins are commonly translocated across the single membrane by the Sec pathway or the two-arginine (Tat) pathway.

Genes:
secA (FH779_11420): preprotein translocase subunit SecA [K03070; EC 7.4.2.8]
secE (FH779_01560): preprotein translocase subunit SecE [K03073]
secG (FH779_13945): preprotein translocase subunit SecG [K03075]
secY (FH779_02270): preprotein translocase subunit SecY [K03076]
FH779_08805: signal recognition particle protein [K03106; EC 3.6.5.4]
ftsY (FH779_02395): fused signal recognition particle receptor [K03110]
tatA (FH779_00250): sec-independent protein translocase protein TatA [K03116]
tatC (FH779_14555): sec-independent protein translocase protein TatC [K03118]
yajC (FH779_01875): preprotein translocase subunit YajC [K03210]
yidC (FH779_02065): YidC/Oxa1 family membrane protein insertase [K03217]
secD (FH779_07670): SecD/SecF fusion protein [K12257]
FH779_08835: TolC family protein [K12340]
